# Mismatch repair - Monosiga brevicollis
KEGG pathway mbr03430
Organism: Monosiga brevicollis (Eukaryotes > Protists > other Opisthokonta > Choanoflagellates)
The steps and any description are KEGG's general ones. This genome's genes are matched to them by orthology.
Class: Genetic Information Processing > Replication and repair

## Genes
* MONBRDRAFT_8248: hypothetical protein [K03657; EC 5.6.2.4]
* MONBRDRAFT_26866: hypothetical protein [K10858]
* MONBRDRAFT_25323: hypothetical protein [K08734]
* MONBRDRAFT_29248: hypothetical protein [K08737]
* MONBRDRAFT_34327: hypothetical protein [K08735]
* MONBRDRAFT_22782: hypothetical protein [K08736]
* MONBRDRAFT_16219: hypothetical protein [K10754]
* MONBRDRAFT_23144: hypothetical protein [K10755]
* MONBRDRAFT_21527: hypothetical protein [K10755]
* MONBRDRAFT_38211: hypothetical protein [K10756]
* MONBRDRAFT_30540: hypothetical protein [K10756]
* MONBRDRAFT_37444: hypothetical protein [K04802]
* MONBRDRAFT_29551: hypothetical protein [K10746; EC 3.1.-.-]
* MONBRDRAFT_451: hypothetical protein [K07466]
* MONBRDRAFT_36751: hypothetical protein [K10739]
* MONBRDRAFT_27827: hypothetical protein [K02327; EC 2.7.7.7]
* MONBRDRAFT_29660: hypothetical protein [K02328]
* MONBRDRAFT_23443: hypothetical protein [K03504]
* MONBRDRAFT_5881: hypothetical protein [K03505]
